One subsystem of EMBL GEMs Actinokineospora spheciospongiae EG49, a genome-scale metabolic model of Actinokineospora spheciospongiae EG49: 10 reactions and 9 genes.
The model file names no subsystems; reactions are grouped by the subsystem or pathway that their identifiers have in BiGG, VMH, KEGG or MetaCyc, so a group may be only a fragment of its pathway.

- Agmatine + H2O => H+ + Ammonium + N-Carbamoylputrescine in the cytosol. Agmatine deaminase (EC 3.5.3.12), no gene assigned.
- 2 H+ + 2 H2O + N-Carbamoylputrescine => Bicarbonate + Ammonium + Putrescine in the cytosol. N-carbamoylputrescine amidohydrolase, encoded by WP_035282905.1.
- Allantoin + H2O => Allantoate + H+ in the cytosol. Allantoinase (EC 3.5.2.5), encoded by WP_035286942.1 or WP_084175814.1.
- CO2 + 5,10-Methylenetetrahydrofolate + NADH + Ammonium => Glycine + NAD+ + 5,6,7,8-Tetrahydrofolate in the cytosol. GLYCL 2 (EC 2.1.2.10), encoded by WP_035288607.1.
- CO2 + H2O <=> Carbonic acid in the cytosol. Carboxylic acid dissociation, encoded by WP_063936035.1.
- NADH + 2 Nitric oxide + 2 O2 => H+ + NAD+ + 2 Nitrate in the cytosol. Nitric oxide dioxygenase (EC 1.14.12.17), encoded by WP_035277960.1 or WP_035279003.1.
- 2 H+ + Nitrate + 2 Reduced ferredoxin => H2O + Nitrite + 2 Oxidized ferredoxin in the cytosol. Ferredoxin-nitrate reductase (EC 1.7.7.2), encoded by WP_052021616.1.
- NADPH + 2 Nitric oxide + 2 O2 => H+ + NADP+ + 2 Nitrate in the cytosol. Nitric oxide dioxygenase (EC 1.14.12.17), encoded by WP_035277960.1 or WP_035279003.1.
- 3 Menaquinol 8 [cytosol] + 2 H+ [periplasm] + Nitrite [periplasm] => 3 Menaquinone 8 [cytosol] + 2 H2O [periplasm] + Ammonium [periplasm]. Nitrite Reductase (Menaquinole-8, periplasm), no gene assigned.
- 2 H+ + H2O + (-)-Ureidoglycolate => CO2 + Glyoxylate + 2 Ammonium in the cytosol. Ureidoglycolate hydrolase (EC 3.5.3.19), encoded by WP_035280891.1.

Subsystem: Nitrogen metabolism